Type V secretion system in Microvirga ossetica V53m

Genome GCF_002741015.1 (Alphaproteobacteria); 1 of 4 orthologous groups present.

- TamB, Autotransporter translocation and assembly protein TamB (COG2911): BB934_RS19875 (WP_099511170.1, 1433 aa)
Not found in this genome: FhaC (COG2831), Hia (COG5295), EstA (COG5571)
